Pathway: Hippo signaling pathway - fly - Panthera tigris altaica (Amur tiger)
KEGG pathway ptg04391
Organism: Panthera tigris altaica (Amur tiger) (Eukaryotes > Animals > Mammals > Carnivora)
Genes are placed on KEGG's reference pathway by orthology. The organism may not use every step.
Class: Environmental Information Processing > Signal transduction

## Interactions and regulation (reference wiring, genes placed by orthology)
* Key: -> activation, -| inhibition, => induced expression, =| repressed expression, --- binding, -+- dissociation, ..> indirect effect, -/- lost interaction, ... state change.
* DCHS1/DCHS2 --- FAT4
* CSNK1E -> FAT4 (phosphorylation)
* LIX1L -> FAT4
* LLGL1/LLGL2 -| PRKCI
* PRKCI -> RASSF4/RASSF2 (indirect effect)
* RASSF4/RASSF2 -| STK3
* STK3 -> LATS1/LATS2; MOB1A/MOB1B (phosphorylation)
* LATS1/LATS2 -| YAP1 (phosphorylation)
* ACTB/ACTG1 -| LATS1/LATS2 (indirect effect)
* RERE --- FAT4
* TP63 -> STK3
* MAPK8/MAPK10/MAPK9 -| LATS1/LATS2 (indirect effect)
* NF2 --- WWC1
* NF2 -> SAV1
* WWC1 -> SAV1
* the complex of YAP1 + TEAD4 group (TEAD4, TEAD1, TEAD2, TEAD3) => CCNE2/CCNE1; MYC; WWC1; CRB2/CRB1; WNT1
* CRB2/CRB1 --- CRB2/CRB1
* WTIP/AJUBA/LIMD1 -| SAV1; LATS1/LATS2
* LLGL1/LLGL2 -| YAP1 (indirect effect)
* the complex of TSHZ1/TSHZ3/TSHZ2 + YAP1 => MYC

## Genes
* WNT1 (102962277): Wnt family member 1 [K03209]
* PPP2R1A (102951141): protein phosphatase 2 scaffold subunit Aalpha [K03456]
* PPP2R1B (102961543): protein phosphatase 2 scaffold subunit Abeta [K03456]
* PARD3 (102949054): par-3 family cell polarity regulator [K04237]
* PPP2R2D (102949872): protein phosphatase 2 regulatory subunit Bdelta [K04354]
* PPP2R2B (102951261): protein phosphatase 2 regulatory subunit Bbeta [K04354]
* PPP2R2A (102952971): protein phosphatase 2 regulatory subunit Balpha [K04354]
* PPP2R2C (102970289): protein phosphatase 2 regulatory subunit Bgamma [K04354]
* MYC (102954147): v-myc avian myelocytomatosis viral oncogene homolog [K04377]
* PPP2CA (102954008): protein phosphatase 2 catalytic subunit alpha [K04382; EC 3.1.3.16]
* PPP2CB (102956715): protein phosphatase 2 catalytic subunit beta [K04382; EC 3.1.3.16]
* STK3 (102972219): serine/threonine kinase 3 [K04412]
* MAPK8 (102950880): mitogen-activated protein kinase 8 [K04440; EC 2.7.11.24]
* MAPK10 (102959159): mitogen-activated protein kinase 10 [K04440; EC 2.7.11.24]
* MAPK9 (102963096): mitogen-activated protein kinase 9 [K04440; EC 2.7.11.24]
* SMAD1 (102956798): mothers against decapentaplegic homolog 1 [K04676]
* RERE (102951349): arginine-glutamic acid dipeptide repeats [K05628]
* ACTB (102971401): actin beta [K05692]
* ACTG1 (102971629): actin gamma 1 [K05692]
* PRKCI (102958797): protein kinase C iota [K06069; EC 2.7.11.13]
* MPP5 (102962597): membrane palmitoylated protein 5 [K06091]
* PARD6B (102950652): par-6 family cell polarity regulator beta [K06093]
* PARD6A (102966585): par-6 family cell polarity regulator alpha [K06093]
* LLGL1 (102966253): LLGL1, scribble cell polarity complex component [K06094]
* LLGL2 (102971041): LLGL2, scribble cell polarity complex component [K06094]
* MPDZ (102971289): multiple PDZ domain crumbs cell polarity complex component [K06095]
* CCNE2 (102955833): cyclin E2 [K06626]
* CCNE1 (102966425): cyclin E1 [K06626]
* 102960323: 14-3-3 protein epsilon [K06630]
* YWHAE (102970295): tyrosine 3-monooxygenase/tryptophan 5-monooxygenase activation protein epsilon [K06630]
* MOB1A (102960817): MOB kinase activator 1 [K06685]
* MOB1B (102965212): MOB kinase activator 1 [K06685]
* LATS1 (102960543): large tumor suppressor kinase 1 [K08791; EC 2.7.11.1]
* LATS2 (102961246): serine/threonine-protein kinase LATS2 [K08791; EC 2.7.11.1]
* CSNK1E (102969346): casein kinase 1 epsilon [K08960; EC 2.7.11.1]
* TSHZ1 (102949210): teashirt zinc finger homeobox 1 [K09236]
* TSHZ3 (102954154): teashirt zinc finger homeobox 3 [K09236]
* TSHZ2 (102968196): teashirt zinc finger homeobox 2 [K09236]
* TEAD4 (102949137): TEA domain transcription factor 4 [K09448]
* TEAD1 (102965305): TEA domain transcription factor 1 [K09448]
* TEAD2 (102966306): TEA domain transcription factor 2 [K09448]
* TEAD3 (102970247): TEA domain transcription factor 3 [K09448]
* RASSF4 (102961663): Ras association domain-containing protein 2/4 [K09851]
* RASSF2 (102965139): Ras association domain-containing protein 2/4 [K09851]
* TP63 (102950776): tumor protein p63 [K10149]
* DLG1 (102971040): discs large MAGUK scaffold protein 1 [K12076]
* SCRIB (102957139): scribbled planar cell polarity protein [K16175]
* YWHAQ (102948901): tyrosine 3-monooxygenase/tryptophan 5-monooxygenase activation protein theta [K16197]
* 102960626: 14-3-3 protein zeta/delta-like [K16197]
* YWHAB (102962314): tyrosine 3-monooxygenase/tryptophan 5-monooxygenase activation protein beta [K16197]
* YWHAZ (102966103): tyrosine 3-monooxygenase/tryptophan 5-monooxygenase activation protein zeta [K16197]
* DCHS1 (102955902): protocadherin-16/23 [K16507]
* DCHS2 (102963100): protocadherin-16/23 [K16507]
* FAT4 (102953324): protocadherin Fat 4 [K16669]
* LIX1L (102968899): LIX1-like protein [K16673]
* ZDHHC18 (102958237): zinc finger DHHC-type containing 18 [K16675; EC 2.3.1.225]
* ZDHHC14 (102972347): zinc finger DHHC-type containing 14 [K16675; EC 2.3.1.225]
* LPP (102953305): lipoma-prefererred partner [K16676]
* CRB2 (102948781): protein crumbs [K16681]
* CRB1 (102960499): protein crumbs [K16681]
* WTIP (102949270): Wilms tumor 1 interacting protein [K16682]
* AJUBA (102966144): ajuba LIM protein [K16682]
* LIMD1 (102971134): LIM domains containing 1 [K16682]
* NF2 (102963652): neurofibromin 2 [K16684]
* WWC1 (102955495): protein KIBRA [K16685]
* SAV1 (102962029): scaffold protein salvador [K16686]
* YAP1 (102952013): transcriptional coactivator YAP1 [K16687]
* DLG5 (102972810): discs large protein 5 [K24050]
